# Aminoacyl-tRNA biosynthesis - Streptomyces atratus
KEGG pathway sata00970
Organism: Streptomyces atratus (Prokaryotes > Bacteria > Actinomycetota > Streptomyces)
Projected from a reference pathway through KEGG orthologs, so not all of it need apply to this organism.
Only part of this genome's gene assignments is listed here.
Class: Genetic Information Processing > Translation

[Reactions]
- L-Tyrosine => L-Tyrosyl-tRNA(Tyr). ATP + L-Tyrosine + tRNA(Tyr) <=> AMP + Diphosphate + L-Tyrosyl-tRNA(Tyr) (R02918, EC 6.1.1.1). Catalysed by tyrosyl-tRNA synthetase: C5746_09930.
- L-Alanine => L-Alanyl-tRNA. ATP + L-Alanine + tRNA(Ala) <=> AMP + Diphosphate + L-Alanyl-tRNA (R03038, EC 6.1.1.7). Catalysed by alanyl-tRNA synthetase: C5746_07935.
- L-Arginine => L-Arginyl-tRNA(Arg). ATP + L-Arginine + tRNA(Arg) <=> AMP + Diphosphate + L-Arginyl-tRNA(Arg) (R03646, EC 6.1.1.19). Catalysed by arginyl-tRNA synthetase: C5746_18420, C5746_28345.
- L-Asparagine => L-Asparaginyl-tRNA(Asn). ATP + L-Asparagine + tRNA(Asn) <=> AMP + Diphosphate + L-Asparaginyl-tRNA(Asn) (R03648, EC 6.1.1.22). Catalysed by asparaginyl-tRNA synthetase: C5746_40310.
- L-Asparaginyl-tRNA(Asn) => L-Aspartyl-tRNA(Asn). L-Asparaginyl-tRNA(Asn) + L-Glutamate + Orthophosphate + ADP <=> L-Aspartyl-tRNA(Asn) + L-Glutamine + ATP + H2O (R04212, EC 6.3.5.6). Catalysed by aspartyl-tRNA(Asn)/glutamyl-tRNA(Gln) amidotransferase subunit A: C5746_29205; aspartyl-tRNA(Asn)/glutamyl-tRNA(Gln) amidotransferase subunit B: C5746_29215; aspartyl-tRNA(Asn)/glutamyl-tRNA(Gln) amidotransferase subunit C: C5746_29200.
- L-Cysteine => L-Cysteinyl-tRNA(Cys). ATP + L-Cysteine + tRNA(Cys) <=> AMP + Diphosphate + L-Cysteinyl-tRNA(Cys) (R03650, EC 6.1.1.16). Catalysed by cysteinyl-tRNA synthetase: C5746_22690.
- Glutaminyl-tRNA => L-Glutamyl-tRNA(Gln). Glutaminyl-tRNA + L-Glutamate + Orthophosphate + ADP <=> L-Glutamyl-tRNA(Gln) + L-Glutamine + ATP + H2O (R03905, EC 6.3.5.7). Catalysed by aspartyl-tRNA(Asn)/glutamyl-tRNA(Gln) amidotransferase subunit A: C5746_29205; aspartyl-tRNA(Asn)/glutamyl-tRNA(Gln) amidotransferase subunit B: C5746_29215; aspartyl-tRNA(Asn)/glutamyl-tRNA(Gln) amidotransferase subunit C: C5746_29200.
- Glycine => Glycyl-tRNA(Gly). ATP + Glycine + tRNA(Gly) <=> AMP + Diphosphate + Glycyl-tRNA(Gly) (R03654, EC 6.1.1.14). Catalysed by glycyl-tRNA synthetase: C5746_13605.
- L-Histidine => L-Histidyl-tRNA(His). ATP + L-Histidine + tRNA(His) <=> AMP + Diphosphate + L-Histidyl-tRNA(His) (R03655, EC 6.1.1.21). Catalysed by histidyl-tRNA synthetase: C5746_07985.
- L-Isoleucine => L-Isoleucyl-tRNA(Ile). ATP + L-Isoleucine + tRNA(Ile) <=> AMP + Diphosphate + L-Isoleucyl-tRNA(Ile) (R03656, EC 6.1.1.5). Catalysed by isoleucyl-tRNA synthetase: C5746_11375.
- L-Leucine => L-Leucyl-tRNA. ATP + L-Leucine + tRNA(Leu) <=> AMP + Diphosphate + L-Leucyl-tRNA (R03657, EC 6.1.1.4). Catalysed by leucyl-tRNA synthetase: C5746_13840.
- L-Lysine => L-Lysyl-tRNA. ATP + L-Lysine + tRNA(Lys) <=> AMP + Diphosphate + L-Lysyl-tRNA (R03658, EC 6.1.1.6). Catalysed by lysyl-tRNA synthetase, class I: C5746_18415; lysyl-tRNA synthetase, class II: C5746_11890, C5746_18870.
- L-Methionine => L-Methionyl-tRNA. ATP + L-Methionine + tRNA(Met) <=> AMP + Diphosphate + L-Methionyl-tRNA (R03659, EC 6.1.1.10). Catalysed by methionyl-tRNA synthetase: C5746_20240.
- L-Methionyl-tRNA + 10-Formyltetrahydrofolate <=> Tetrahydrofolate + N-Formylmethionyl-tRNA (R03940, EC 2.1.2.9). Catalysed by methionyl-tRNA formyltransferase: C5746_07800.
- L-Phenylalanine => L-Phenylalanyl-tRNA(Phe). ATP + L-Phenylalanine + tRNA(Phe) <=> AMP + Diphosphate + L-Phenylalanyl-tRNA(Phe) (R03660, EC 6.1.1.20). Catalysed by phenylalanyl-tRNA synthetase alpha chain: C5746_08430; phenylalanyl-tRNA synthetase beta chain: C5746_08425.
- L-Proline => L-Prolyl-tRNA(Pro). ATP + L-Proline + tRNA(Pro) <=> AMP + Diphosphate + L-Prolyl-tRNA(Pro) (R03661, EC 6.1.1.15). Catalysed by prolyl-tRNA synthetase: C5746_29875, C5746_30310.
- L-Serine => L-Seryl-tRNA(Ser). ATP + L-Serine + tRNA(Ser) <=> AMP + Diphosphate + L-Seryl-tRNA(Ser) (R03662, EC 6.1.1.11). Catalysed by seryl-tRNA synthetase: C5746_21225.
- L-Threonine => L-Threonyl-tRNA(Thr). ATP + L-Threonine + tRNA(Thr) <=> AMP + Diphosphate + L-Threonyl-tRNA(Thr) (R03663, EC 6.1.1.3). Catalysed by threonyl-tRNA synthetase: C5746_08100, thrS (C5746_35190).
- L-Tryptophan => L-Tryptophanyl-tRNA(Trp). ATP + L-Tryptophan + tRNA(Trp) <=> AMP + Diphosphate + L-Tryptophanyl-tRNA(Trp) (R03664, EC 6.1.1.2). Catalysed by tryptophanyl-tRNA synthetase: trpS (C5746_20155), trpS (C5746_25470).
- L-Valine => L-Valyl-tRNA(Val). ATP + L-Valine + tRNA(Val) <=> AMP + Diphosphate + L-Valyl-tRNA(Val) (R03665, EC 6.1.1.9). Catalysed by valyl-tRNA synthetase: C5746_14070.
- L-Aspartate => L-Aspartyl-tRNA(Asp). tRNA(Asp) + L-Aspartate + ATP <=> L-Aspartyl-tRNA(Asp) + Diphosphate + AMP (R05577, EC 6.1.1.12). Catalysed by aspartyl-tRNA synthetase: C5746_20295.
- L-Glutamate => L-Glutamyl-tRNA(Glu). tRNA(Glu) + L-Glutamate + ATP <=> L-Glutamyl-tRNA(Glu) + Diphosphate + AMP (R05578, EC 6.1.1.17). Catalysed by glutamyl-tRNA synthetase: C5746_29575.
- L-Serine => L-Seryl-tRNA(Sec). ATP + L-Serine + tRNA(Sec) <=> AMP + Diphosphate + L-Seryl-tRNA(Sec) (R08218, EC 6.1.1.11). Catalysed by seryl-tRNA synthetase: C5746_21225.

[Other genes on the map]
- C5746_14535: tRNA-Arg [K14219]
- C5746_21390: tRNA-Arg [K14219]
- C5746_15120: tRNA-His [K14226]
